D-ribose degradation in Octopus sinensis

Class: Carbohydrate metabolism. Proteins placed by automatic annotation (unreviewed entries).

Sub-pathway: D-ribose 5-phosphate from beta-D-ribopyranose
Step 2 of 2: ribokinase (EC 2.7.1.15). Genes: LOC115217290 (A0A6P7SWY6)
  D-ribose + ATP = D-ribose 5-phosphate + ADP + H(+) [RHEA:13697]
